Organism: Anaplasma marginale str. Florida. Proteins placed by automatic annotation (unreviewed entries).

Sub-pathway: glutathione from L-cysteine and L-glutamate
Step 2 of 2: glutathione synthase (EC 6.3.2.3). Genes: gshB (AMF_150, B9KHS2)
  gamma-L-glutamyl-L-cysteine + glycine + ATP = glutathione + ADP + phosphate + H(+) [RHEA:13557]

Pathway: glutathione biosynthesis (sulfur metabolism) in Anaplasma marginale str. Florida.
